One subsystem of EMBL GEMs Listeria weihenstephanensis FSL R9 0317, a genome-scale metabolic model of Listeria weihenstephanensis FSL R9 0317: 10 reactions and 6 genes.
The model file names no subsystems; reactions are grouped by the subsystem or pathway that their identifiers have in BiGG, VMH, KEGG or MetaCyc, so a group may be only a fragment of its pathway.

reaction | equation | compartment | EC | gene rule | PMID
Oxoglutarate dehydrogenase (dihydrolipoamide S-succinyltransferase) | CoA + S Succinyldihydrolipoamide -> Succinyl-CoA + Dihydrolipoamide | cytosol | 2.3.1.61 | - | -
Succinyl-CoA synthetase (ADP-forming) | ATP + CoA + Succinate <-> ADP + Phosphate + Succinyl-CoA | cytosol | 6.2.1.5 | - | -
Fumarase | Fumarate + H2O <-> L-Malate | cytosol | 4.2.1.2 | WP_036059324.1 | -
Malate dehydrogenase | L-Malate + NAD+ <-> H+ + NADH + Oxaloacetate | cytosol | 1.1.1.37 | WP_036060781.1 or WP_036061591.1 | -
Citrate synthase | Acetyl-CoA + H2O + Oxaloacetate -> Citrate + CoA + H+ | cytosol | 2.3.3.3 | WP_036061683.1 | -
ATP-Citrate lyase | ATP + Citrate + CoA -> Acetyl-CoA + ADP + Oxaloacetate + Phosphate | cytosol | 4.1.3.6 | - | -
Isocitrate dehydrogenase (NADP) | Isocitrate + NADP+ <-> 2-Oxoglutarate + CO2 + NADPH | cytosol | 1.1.1.42 | WP_036061684.1 | -
2-Oxogluterate dehydrogenase | 2-Oxoglutarate + CoA + NAD+ -> CO2 + NADH + Succinyl-CoA | cytosol | 2.3.1.61 | - | -
Ferredoxin oxidoreductase | 2-Oxoglutarate + CoA + Ferredoxin (oxidized form 4:2) -> CO2 + H+ + Succinyl-CoA + Ferredoxin (reduced form 4:2) | cytosol | - | - | -
2 oxoglutarate decarboxylase | 2-Oxoglutarate + H+ -> CO2 + Succinic semialdehyde | cytosol | 4.1.1.71 | WP_036060867.1 | -

Subsystem: Citric Acid Cycle